Organism: Avibacterium avium. Proteins placed by automatic annotation (unreviewed entries).

Member: 3-deoxy-8-phosphooctulonate synthase (EC 2.5.1.55). Genes: kdsA (NCTC11297_01547, A0A379ATS1)
  D-arabinose 5-phosphate + phosphoenolpyruvate + H2O = 3-deoxy-alpha-D-manno-2-octulosonate-8-phosphate + phosphate [RHEA:14053]
Member: Kdo2-lipid IVA acyltransferase (EC 2.3.1.241). Genes: htrB (NCTC11297_01637, A0A379ASJ3)
  an alpha-Kdo-(2->4)-alpha-Kdo-(2->6)-lipid IVA + a fatty acyl-[ACP] = an alpha-Kdo-(2->4)-alpha-Kdo-(2->6)-(acyl)-lipid IVA + holo-[ACP] [RHEA:69396]
Member: acyl-Kdo2-lipid IVA acyltransferase (EC 2.3.1.243). Genes: msbB (NCTC11297_01092, A0A379AQU7)
  an alpha-Kdo-(2->4)-alpha-Kdo-(2->6)-(acyl)-lipid IVA + a fatty acyl-[ACP] = an alpha-Kdo-(2->4)-alpha-Kdo-(2->6)-lipid A + holo-[ACP] [RHEA:69400]

Pathway: lipopolysaccharide biosynthesis (bacterial outer membrane biogenesis) in Avibacterium avium.
